One subsystem of Path2Models BMID000000142661, a genome-scale metabolic model of Erwinia sp. (strain Ejp617): 6 reactions and 1 gene.
The model assigns no subsystems; reactions are grouped by the KEGG pathway of their KEGG reaction, so a group may be only a fragment of its pathway. Arrows are two-way because the pipeline did not curate directions.

1. 4-carboxymethylenebut-2-en-4-olide lactonohydrolase, EC 3.1.1.45
   H2O + trans-dienelactone <=> H(+) + maleylacetate  (intracellular)
   Genes: EJP617_14170

2. 4-Carboxymethylenebut-2-en-4-olide lactonohydrolase, EC 3.1.1.45
   H2O + 4-carboxylatomethylenebut-2-en-4-olide <=> H(+) + maleylacetate  (intracellular)
   Genes: EJP617_14170

3. 4-carboxymethylenebut-2-en-4-olide lactonohydrolase, EC 3.1.1.45
   H2O + 2,5-dichloro-trans-dienelactone <=> H(+) + 2,5-dichloro-4-oxohex-2-enedioate(2-)  (intracellular)
   Genes: EJP617_14170

4. R05511, EC 3.1.1.45
   H2O + cis-2-chloro-4-carboxylatomethylenebut-2-en-1,4-olide <=> H(+) + 2-chloromaleylacetate  (intracellular)
   Genes: EJP617_14170

5. Protoanemonin lactonohydrolase, EC 3.1.1.45
   H2O + protoanemonin <=> H(+) + cis-Acetylacrylate  (intracellular)
   Genes: EJP617_14170

6. 2,3,5-trichlorodienelactone lactonohydrolase, EC 3.1.1.45
   H2O + 2,3,5-Trichlorodienelactone <=> H(+) + 2,3,5-trichloromaleylacetic acid  (intracellular)
   Genes: EJP617_14170

Subsystem: Chlorocyclohexane and chlorobenzene degradation